AGORA2 Klebsiella variicola KV321 ZB100000: Vitamin B6 metabolism
Organism: Klebsiella variicola KV321 ZB100000
13 reactions and 12 genes.
Reactions are grouped by the subsystem they have in other AGORA2 strains.

reaction | equation | compartment | EC | gene rule | PMID
E4PD: Erythrose 4-phosphate dehydrogenase | D-Erythrose 4-phosphate + Water + Nicotinamide adenine dinucleotide <=> 4-Phospho-D-erythronate + 2 proton + Nicotinamide adenine dinucleotide - reduced | cytoplasm | 1.2.1.72 | A4A81_RS03355 or A4A81_RS16395 or A4A81_RS05965 | -
PERD: Erythronate 4-phosphate (4per) dehydrogenase | 4-Phospho-D-erythronate + Nicotinamide adenine dinucleotide <=> proton + Nicotinamide adenine dinucleotide - reduced + 2-Oxo-3-hydroxy-4-phosphobutanoate | cytoplasm | 1.1.1.290 | A4A81_RS14710 | -
OHPBAT: O-Phospho-4-hydroxy-L-threonine:2-oxoglutarate aminotransferase | L-glutamate + 2-Oxo-3-hydroxy-4-phosphobutanoate <=> 2-Oxoglutarate + O-Phospho-4-hydroxy-L-threonine | cytoplasm | 2.6.1.52 | A4A81_RS21300 | -
4HTHRS: 4-Hydroxy-L-threonine synthase | Water + O-Phospho-4-hydroxy-L-threonine => 4-Hydroxy-L-threonine + hydrogenphosphate | cytoplasm | 4.2.3.1 | A4A81_RS22470 | -
PHTHRDH: NAD-dependent threonine 4-phosphate dehydrogenase | Nicotinamide adenine dinucleotide + O-Phospho-4-hydroxy-L-threonine <=> 2-Amino-3-oxo-4-phosphonooxybutyrate + proton + Nicotinamide adenine dinucleotide - reduced | cytoplasm | 1.1.1.262 | A4A81_RS23975 or A4A81_RS02585 | -
PDX5PSYN: pyridoxine 5-phosphate synthase | 3-Amino-2-oxopropyl phosphate + 1-deoxy-D-xylulose 5-phosphate => 2 Water + proton + Pyridoxine 5-phosphate + hydrogenphosphate | cytoplasm | 2.6.99.2 | A4A81_RS15755 | -
PDX5PO: Pyridoxine 5-Phosphate Oxidase | O2 + Pyridoxine 5-phosphate => Hydrogen peroxide + Pyridoxal 5-phosphate | cytoplasm | 1.4.3.5 | A4A81_RS00720 | -
PDX5PO2: pyridoxine 5-phosphate oxidase (anaerboic | Nicotinamide adenine dinucleotide + Pyridoxine 5-phosphate => proton + Nicotinamide adenine dinucleotide - reduced + Pyridoxal 5-phosphate | cytoplasm | 1.4.3.5 | - | -
PLPS: Pyridoxine biosynthesis glutamine amidotransferase | Glyceraldehyde 3-phosphate + L-glutamine + D-ribulose 5-phosphate(2-) => L-glutamate + 3 Water + proton + hydrogenphosphate + Pyridoxal 5-phosphate | cytoplasm | 2.4.2.- | - | -
PYDAMK: Pyridoxamine Kinase | ATP + Pyridoxamine => ADP + proton + Pyridoxamine 5-phosphate | cytoplasm | 2.7.1.35 | A4A81_RS15025 or A4A81_RS00730 | -
PYAM5POr: Pyridoxamine 5-Phosphate Oxidase | Water + O2 + Pyridoxamine 5-phosphate => Hydrogen peroxide + Ammonium + Pyridoxal 5-phosphate | cytoplasm | 1.4.3.5 | A4A81_RS00720 | -
PYDXK: Pyridoxal Kinase | ATP + Pyridoxal => ADP + proton + Pyridoxal 5-phosphate | cytoplasm | 2.7.1.35 | A4A81_RS15025 or A4A81_RS00730 | -
PYDXNK: Pyridoxine Kinase | ATP + Pyridoxine => ADP + proton + Pyridoxine 5-phosphate | cytoplasm | 2.7.1.35 | A4A81_RS15025 or A4A81_RS00730 | -

Genes: A4A81_RS22470, A4A81_RS03355, A4A81_RS16395, A4A81_RS05965, A4A81_RS21300, A4A81_RS00720, A4A81_RS15755, A4A81_RS14710, A4A81_RS23975, A4A81_RS02585, A4A81_RS15025, A4A81_RS00730